Folate biosynthesis - Trichomonas vaginalis
KEGG pathway tva00790
Organism: Trichomonas vaginalis (Eukaryotes > Protists > Metamonada > Trichomonads)
Derived from the reference map by orthology, which does not show that the pathway is active here.
Class: Metabolism > Metabolism of cofactors and vitamins

[Reactions]
Dihydropteroate => Dihydrofolate. ATP + Dihydropteroate + L-Glutamate <=> ADP + Orthophosphate + Dihydrofolate (R02237, EC 6.3.2.17). Catalysed by folylpolyglutamate synthase: TVAG_2v1043340.
Tetrahydrofolate <=> THF-L-glutamate. ATP + Tetrahydrofolate + L-Glutamate <=> ADP + Orthophosphate + THF-L-glutamate (R00942, EC 6.3.2.17). Catalysed by folylpolyglutamate synthase: TVAG_2v1043340.
6-Pyruvoyltetrahydropterin => 6-Lactoyl-5,6,7,8-tetrahydropterin. 6-Lactoyl-5,6,7,8-tetrahydropterin + NADP+ <=> 6-Pyruvoyltetrahydropterin + NADPH + H+ (R04285, EC 1.1.1.21). Catalysed by aldehyde reductase: TVAG_2v1041480.
6-(1'-Hydroxy-2'-oxopropyl)-tetrahydropterin => Tetrahydrobiopterin. Tetrahydrobiopterin + NADP+ <=> 6-(1'-Hydroxy-2'-oxopropyl)-tetrahydropterin + NADPH + H+ (R11764, EC 1.1.1.21). Catalysed by aldehyde reductase: TVAG_2v1041480.
Molybdoenzyme molybdenum cofactor => Thio-molybdenum cofactor. Molybdoenzyme molybdenum cofactor + L-Cysteine + Reduced acceptor + H+ <=> Thio-molybdenum cofactor + L-Alanine + H2O + Acceptor (R11583, EC 2.8.1.9). Catalysed by molybdenum cofactor sulfurtransferase: TVAG_2v0172830, TVAG_2v0588680, TVAG_2v0960880, TVAG_2v0655740, TVAG_2v0418640, TVAG_2v0561400, TVAG_2v0075330.
THF-polyglutamate <=> THF-polyglutamate. ATP + THF-polyglutamate(n) + L-Glutamate <=> ADP + Orthophosphate + THF-polyglutamate(n+1) (R04241, EC 6.3.2.17). Catalysed by folylpolyglutamate synthase: TVAG_2v1043340.
